A KEGG organism pathway
Organism: Paraburkholderia ginsengisoli (Prokaryotes > Bacteria > Betaproteobacteria > Paraburkholderia)
Genes are placed on KEGG's reference pathway by orthology. The organism may not use every step.

[Reaction sequence 1]
1. L-Aspartate => 4-Phospho-L-aspartate. ATP + L-Aspartate <=> ADP + 4-Phospho-L-aspartate (R00480, EC 2.7.2.4). Catalysed by aspartate kinase: I6I06_01995.
2. 4-Phospho-L-aspartate => L-Aspartate 4-semialdehyde. L-Aspartate 4-semialdehyde + Orthophosphate + NADP+ <=> 4-Phospho-L-aspartate + NADPH + H+ (R02291, EC 1.2.1.11). Catalysed by aspartate-semialdehyde dehydrogenase: asd (I6I06_17270).
3. L-Aspartate 4-semialdehyde => (2S,4S)-4-Hydroxy-2,3,4,5-tetrahydrodipicolinate. L-Aspartate 4-semialdehyde + Pyruvate <=> (2S,4S)-4-Hydroxy-2,3,4,5-tetrahydrodipicolinate + H2O (R10147, EC 4.3.3.7). Catalysed by 4-hydroxy-tetrahydrodipicolinate synthase: I6I06_01785, dapA (I6I06_19710), I6I06_27940.
4. (2S,4S)-4-Hydroxy-2,3,4,5-tetrahydrodipicolinate => 2,3,4,5-Tetrahydrodipicolinate. 2,3,4,5-Tetrahydrodipicolinate + NAD+ + H2O <=> (2S,4S)-4-Hydroxy-2,3,4,5-tetrahydrodipicolinate + NADH + H+ (R04198, EC 1.17.1.8). Catalysed by 4-hydroxy-tetrahydrodipicolinate reductase: dapB (I6I06_14510). Alternatively: 2,3,4,5-Tetrahydrodipicolinate + NADP+ + H2O <=> (2S,4S)-4-Hydroxy-2,3,4,5-tetrahydrodipicolinate + NADPH + H+ (R04199, EC 1.17.1.8). Catalysed by 4-hydroxy-tetrahydrodipicolinate reductase: dapB.
5. 2,3,4,5-Tetrahydrodipicolinate => N-Succinyl-2-L-amino-6-oxoheptanedioate. Succinyl-CoA + 2,3,4,5-Tetrahydrodipicolinate + H2O <=> CoA + N-Succinyl-2-L-amino-6-oxoheptanedioate (R04365, EC 2.3.1.117). Catalysed by 2,3,4,5-tetrahydropyridine-2,6-dicarboxylate N-succinyltransferase: dapD (I6I06_02795).
6. N-Succinyl-2-L-amino-6-oxoheptanedioate <=> N-Succinyl-LL-2,6-diaminoheptanedioate. N-Succinyl-LL-2,6-diaminoheptanedioate + 2-Oxoglutarate <=> N-Succinyl-2-L-amino-6-oxoheptanedioate + L-Glutamate (R04475, EC 2.6.1.17). Catalysed by acetylornithine/N-succinyldiaminopimelate aminotransferase: I6I06_15705; N-succinyldiaminopimelate aminotransferase: I6I06_02800.
7. N-Succinyl-LL-2,6-diaminoheptanedioate => LL-2,6-Diaminoheptanedioate. N-Succinyl-LL-2,6-diaminoheptanedioate + H2O <=> Succinate + LL-2,6-Diaminoheptanedioate (R02734, EC 3.5.1.18). Catalysed by succinyl-diaminopimelate desuccinylase: dapE (I6I06_02785).
8. LL-2,6-Diaminoheptanedioate <=> meso-2,6-Diaminoheptanedioate (R02735, EC 5.1.1.7). Catalysed by diaminopimelate epimerase: dapF (I6I06_10940).
9. meso-2,6-Diaminoheptanedioate => L-Lysine. meso-2,6-Diaminoheptanedioate <=> L-Lysine + CO2 (R00451, EC 4.1.1.20). Catalysed by diaminopimelate decarboxylase: lysA (I6I06_13380), lysA (I6I06_27725).

[Further reactions]
* 2-Oxoadipate <=> L-2-Aminoadipate. L-2-Aminoadipate + 2-Oxoglutarate <=> 2-Oxoadipate + L-Glutamate (R01939, EC 2.6.1.39). Catalysed by 2-aminoadipate transaminase: I6I06_02565, I6I06_07400, I6I06_18030.
* meso-2,6-Diaminoheptanedioate => UDP-N-acetylmuramoyl-L-alanyl-gamma-D-glutamyl-meso-2,6-diaminopimelate. ATP + UDP-N-acetylmuramoyl-L-alanyl-D-glutamate + meso-2,6-Diaminoheptanedioate <=> ADP + Orthophosphate + UDP-N-acetylmuramoyl-L-alanyl-gamma-D-glutamyl-meso-2,6-diaminopimelate (R02788, EC 6.3.2.13). Catalysed by UDP-N-acetylmuramoyl-L-alanyl-D-glutamate--2,6-diaminopimelate ligase: I6I06_14050.
* UDP-N-acetylmuramoyl-L-alanyl-gamma-D-glutamyl-meso-2,6-diaminopimelate => UDP-N-acetylmuramoyl-L-alanyl-D-glutamyl-6-carboxy-L-lysyl-D-alanyl-D-alanine. ATP + UDP-N-acetylmuramoyl-L-alanyl-gamma-D-glutamyl-meso-2,6-diaminopimelate + D-Alanyl-D-alanine <=> ADP + Orthophosphate + UDP-N-acetylmuramoyl-L-alanyl-D-glutamyl-6-carboxy-L-lysyl-D-alanyl-D-alanine (R04617, EC 6.3.2.10). Catalysed by UDP-N-acetylmuramoyl-tripeptide--D-alanyl-D-alanine ligase: murF (I6I06_14055).
* L-Homoserine <=> L-Aspartate 4-semialdehyde. L-Homoserine + NAD+ <=> L-Aspartate 4-semialdehyde + NADH + H+ (R01773, EC 1.1.1.3). Catalysed by homoserine dehydrogenase: I6I06_04885.
* L-Homoserine <=> L-Aspartate 4-semialdehyde. L-Homoserine + NADP+ <=> L-Aspartate 4-semialdehyde + NADPH + H+ (R01775, EC 1.1.1.3). Catalysed by homoserine dehydrogenase: I6I06_04885.

[Compounds on the reference map, across all species]
Acetyl-CoA; 2-Oxoglutarate; L-Lysine; L-Aspartate; L-Homoserine; 2-Oxoadipate; L-Aspartate 4-semialdehyde; N6-(L-1,3-Dicarboxypropyl)-L-lysine; LL-2,6-Diaminoheptanedioate; meso-2,6-Diaminoheptanedioate; L-2-Aminoadipate; (R)-2-Hydroxybutane-1,2,4-tricarboxylate; 4-Phospho-L-aspartate; L-2-Amino-6-oxoheptanedioate; 2,3,4,5-Tetrahydrodipicolinate; (Z)-But-1-ene-1,2,4-tricarboxylate; L-2-Aminoadipate 6-semialdehyde; N6-Acetyl-LL-2,6-diaminoheptanedioate; N-Succinyl-LL-2,6-diaminoheptanedioate; N-Succinyl-2-L-amino-6-oxoheptanedioate; UDP-N-acetylmuramoyl-L-alanyl-gamma-D-glutamyl-meso-2,6-diaminopimelate; UDP-N-acetylmuramoyl-L-alanyl-D-glutamyl-6-carboxy-L-lysyl-D-alanyl-D-alanine; alpha-Aminoadipoyl-S-acyl enzyme; N-Acetyl-L-2-amino-6-oxopimelate; L-2-Aminoadipate adenylate; Homoisocitrate; L-Pyrrolysine; LysW-gamma-L-alpha-aminoadipate; LysW-gamma-L-alpha-aminoadipyl 6-phosphate; LysW-gamma-L-alpha-aminoadipate 6-semialdehyde; LysW-gamma-L-lysine; (2S,4S)-4-Hydroxy-2,3,4,5-tetrahydrodipicolinate; (2R,3R)-3-Methylornithine; (2R,3R)-3-Methylornithinyl-N6-lysine; (2R,3R)-3-Methylglutamyl-5-semialdehyde-N6-lysine

The pathway described above: Lysine biosynthesis - Paraburkholderia ginsengisoli
KEGG pathway pgis00300
Class: Metabolism > Amino acid metabolism

[Modules complete in this genome]
* Lysine biosynthesis, succinyl-DAP pathway, aspartate => lysine (M00016)

[Related pathways]
* Glycolysis / Gluconeogenesis; Citrate cycle (TCA cycle); Alanine, aspartate and glutamate metabolism; Glycine, serine and threonine metabolism; Lysine degradation; Peptidoglycan biosynthesis; Pyruvate metabolism
